(R)-pantothenate biosynthesis in Parageobacillus caldoxylosilyticus NBRC 107762

Class: Cofactor biosynthesis. Proteins placed by automatic annotation (unreviewed entries).

Sub-pathway: (R)-pantoate from 3-methyl-2-oxobutanoate
Step 1 of 2: 3-methyl-2-oxobutanoate hydroxymethyltransferase (EC 2.1.2.11). Genes: panB (GCA01S_033_00230, A0A023DG12)
  (6R)-5,10-methylene-5,6,7,8-tetrahydrofolate + 3-methyl-2-oxobutanoate + H2O = 2-dehydropantoate + (6S)-5,6,7,8-tetrahydrofolate [RHEA:11824]
Step 2 of 2: 2-dehydropantoate 2-reductase (EC 1.1.1.169). Genes: panE (GCA01S_007_00300, A0A023DC74), panE (GCA01S_050_00120, A0A023DHF8)
  (R)-pantoate + NADP(+) = 2-dehydropantoate + NADPH + H(+) [RHEA:16233]

Sub-pathway: beta-alanine from L-aspartate
Step 1 of 1: aspartate 1-decarboxylase (EC 4.1.1.11). Genes: panD (GCA01S_033_00210, A0A023DGM6)
  L-aspartate + H(+) = beta-alanine + CO2 [RHEA:19497]

Sub-pathway: (R)-pantothenate from (R)-pantoate and beta-alanine
Step 1 of 1: pantoate--beta-alanine ligase (AMP-forming) (EC 6.3.2.1). Genes: panC (GCA01S_033_00220, A0A023DFY4)
  (R)-pantoate + beta-alanine + ATP = (R)-pantothenate + AMP + diphosphate + H(+) [RHEA:10912]
